A KEGG organism pathway
Organism: Pseudomonas atacamensis (Prokaryotes > Bacteria > other Gammaproteobacteria > Pseudomonas)
The steps and any description are KEGG's general ones. This genome's genes are matched to them by orthology.
Only part of this genome's gene assignments is listed here.

[Reactions]
  UDP-N-acetyl-alpha-D-glucosamine => UDP-N-acetyl-3-(1-carboxyvinyl)-D-glucosamine. Phosphoenolpyruvate + UDP-N-acetyl-alpha-D-glucosamine <=> UDP-N-acetyl-3-(1-carboxyvinyl)-D-glucosamine + Orthophosphate (R00660, EC 2.5.1.7). Catalysed by UDP-N-acetylglucosamine 1-carboxyvinyltransferase: murA (JWU58_23165).
  UDP-N-acetyl-3-(1-carboxyvinyl)-D-glucosamine => UDP-N-acetylmuramate. UDP-N-acetylmuramate + NAD+ <=> UDP-N-acetyl-3-(1-carboxyvinyl)-D-glucosamine + NADH + H+ (R03191, EC 1.3.1.98). Catalysed by UDP-N-acetylmuramate dehydrogenase: murB (JWU58_08075).
  UDP-N-acetylmuramate => UDP-N-acetylmuramoyl-L-alanine. ATP + UDP-N-acetylmuramate + L-Alanine <=> ADP + Orthophosphate + UDP-N-acetylmuramoyl-L-alanine (R03193, EC 6.3.2.8). Catalysed by UDP-N-acetylmuramate--alanine ligase: murC (JWU58_05680).
  UDPMurNAc(oyl-L-Ala-D-gamma-Glu-L-Lys-D-Ala-D-Ala) + di-trans,poly-cis-Undecaprenyl phosphate => MurAc(oyl-L-Ala-D-gamma-Glu-L-Lys-D-Ala-D-Ala)-diphospho-undecaprenol. UDPMurNAc(oyl-L-Ala-D-gamma-Glu-L-Lys-D-Ala-D-Ala) + di-trans,poly-cis-Undecaprenyl phosphate <=> UMP + MurAc(oyl-L-Ala-D-gamma-Glu-L-Lys-D-Ala-D-Ala)-diphospho-undecaprenol (R05629, EC 2.7.8.13). Catalysed by phospho-N-acetylmuramoyl-pentapeptide-transferase: JWU58_05660.
  MurAc(oyl-L-Ala-D-gamma-Glu-L-Lys-D-Ala-D-Ala)-diphospho-undecaprenol => Undecaprenyl-diphospho-N-acetylmuramoyl-(N-acetylglucosamine)-L-alanyl-gamma-D-glutamyl-L-lysyl-D-alanyl-D-alanine. MurAc(oyl-L-Ala-D-gamma-Glu-L-Lys-D-Ala-D-Ala)-diphospho-undecaprenol + UDP-N-acetyl-alpha-D-glucosamine <=> Undecaprenyl-diphospho-N-acetylmuramoyl-(N-acetylglucosamine)-L-alanyl-gamma-D-glutamyl-L-lysyl-D-alanyl-D-alanine + UDP (R05662, EC 2.4.1.227). Catalysed by UDP-N-acetylglucosamine--N-acetylmuramyl-(pentapeptide) pyrophosphoryl-undecaprenol N-acetylglucosamine transferase: murG (JWU58_05675).
  UDP-N-acetylmuramoyl-L-alanyl-D-glutamyl-6-carboxy-L-lysyl-D-alanyl-D-alanine + di-trans,poly-cis-Undecaprenyl phosphate => Undecaprenyl-diphospho-N-acetylmuramoyl-L-alanyl-D-glutamyl-meso-2,6-diaminopimeloyl-D-alanyl-D-alanine. UDP-N-acetylmuramoyl-L-alanyl-D-glutamyl-6-carboxy-L-lysyl-D-alanyl-D-alanine + di-trans,poly-cis-Undecaprenyl phosphate <=> UMP + Undecaprenyl-diphospho-N-acetylmuramoyl-L-alanyl-D-glutamyl-meso-2,6-diaminopimeloyl-D-alanyl-D-alanine (R05630, EC 2.7.8.13). Catalysed by phospho-N-acetylmuramoyl-pentapeptide-transferase: JWU58_05660.
  Undecaprenyl-diphospho-N-acetylmuramoyl-L-alanyl-D-glutamyl-meso-2,6-diaminopimeloyl-D-alanyl-D-alanine => Undecaprenyl-diphospho-N-acetylmuramoyl-(N-acetylglucosamine)-L-alanyl-D-glutamyl-meso-2,6-diaminopimeloyl-D-alanyl-D-alanine. Undecaprenyl-diphospho-N-acetylmuramoyl-L-alanyl-D-glutamyl-meso-2,6-diaminopimeloyl-D-alanyl-D-alanine + UDP-N-acetyl-alpha-D-glucosamine <=> Undecaprenyl-diphospho-N-acetylmuramoyl-(N-acetylglucosamine)-L-alanyl-D-glutamyl-meso-2,6-diaminopimeloyl-D-alanyl-D-alanine + UDP (R05032, EC 2.4.1.227). Catalysed by UDP-N-acetylglucosamine--N-acetylmuramyl-(pentapeptide) pyrophosphoryl-undecaprenol N-acetylglucosamine transferase: murG.
  UDP-N-acetyl-3-(1-carboxyvinyl)-D-glucosamine => UDP-N-acetylmuramate. UDP-N-acetylmuramate + NADP+ <=> UDP-N-acetyl-3-(1-carboxyvinyl)-D-glucosamine + NADPH + H+ (R03192, EC 1.3.1.98). Catalysed by UDP-N-acetylmuramate dehydrogenase: murB.
  D-Alanine <=> D-Alanyl-D-alanine. ATP + 2 D-Alanine <=> ADP + Orthophosphate + D-Alanyl-D-alanine (R01150, EC 6.3.2.4). Catalysed by D-alanine-D-alanine ligase: JWU58_05685.
  trans,trans-Farnesyl diphosphate => di-trans,poly-cis-Undecaprenyl diphosphate. trans,trans-Farnesyl diphosphate + 8 Isopentenyl diphosphate <=> di-trans,poly-cis-Undecaprenyl diphosphate + 8 Diphosphate (R06447, EC 2.5.1.31). Catalysed by undecaprenyl diphosphate synthase: uppS (JWU58_22045).
  di-trans,poly-cis-Undecaprenyl diphosphate => di-trans,poly-cis-Undecaprenyl phosphate. di-trans,poly-cis-Undecaprenyl diphosphate + H2O <=> di-trans,poly-cis-Undecaprenyl phosphate + Orthophosphate (R05627, EC 3.6.1.27). Catalysed by undecaprenyl-diphosphatase: JWU58_09685, JWU58_13815.

[Other genes on the map]
  ftsW (JWU58_05670): putative lipid II flippase FtsW [K03588; EC 2.4.99.28]
  mtgA (JWU58_02410): peptidoglycan glycosyltransferase [K03814; EC 2.4.99.28]
  mrcB (JWU58_05070): penicillin-binding protein 1B [K05365; EC 2.4.99.28, 3.4.16.4]
  JWU58_25390: penicillin-binding protein 1A [K05366; EC 2.4.99.28, 3.4.16.4]
  mrdA (JWU58_04230): penicillin-binding protein 2 [K05515; EC 3.4.16.4]
  mrdA (JWU58_09335): penicillin-binding protein 2 [K05515; EC 3.4.16.4]
  rodA (JWU58_04235): peptidoglycan glycosyltransferase [K05837; EC 2.4.99.28]
  dacB (JWU58_18390): serine-type D-Ala-D-Ala carboxypeptidase/endopeptidase (penicillin-binding protein 4) [K07259; EC 3.4.16.4, 3.4.21.-]

Name of this pathway: Peptidoglycan biosynthesis - Pseudomonas atacamensis
KEGG pathway pata00550
Class: Metabolism > Glycan biosynthesis and metabolism
